Organism: Tautonia sociabilis. Proteins placed by automatic annotation (unreviewed entries).

Member: cytochrome-c oxidase (EC 7.1.1.9). Genes: ctaD (TsocGM_02020, A0A432MQD4)
  4 Fe(II)-[cytochrome c] + O2 + 8 H(+)(in) = 4 Fe(III)-[cytochrome c] + 2 H2O + 4 H(+)(out) [RHEA:11436]

Pathway: oxidative phosphorylation (energy metabolism) in Tautonia sociabilis.
